Polypeptide chain elongation in Coleophoma crateriformis

Class: Protein biosynthesis. Proteins placed by automatic annotation (unreviewed entries).

Member. Genes: BP5796_05187 (A0A3D8S2H9)
  ATP + H2O = ADP + phosphate + H(+) [RHEA:13065]
Other members. Genes: MEF1 (BP5796_03112, A0A3D8SNP6)
